A KEGG organism pathway
Organism: Molothrus ater (brown-headed cowbird) (Eukaryotes > Animals > Birds > Passeriformes)
The steps and any description are KEGG's general ones. This genome's genes are matched to them by orthology.
Only part of this genome's gene assignments is listed here.

Reaction sequence 1
1) Acyl-CoA + Acetyl-CoA => 3-Oxoacyl-CoA. Acyl-CoA + Acetyl-CoA <=> CoA + 3-Oxoacyl-CoA (R00391, EC 2.3.1.16). Catalysed by acetyl-CoA acyltransferase 2: ACAA2 (118699562); acetyl-CoA acyltransferase: 118700630.
2) 3-Oxoacyl-CoA <=> (3S)-3-Hydroxyacyl-CoA. (3S)-3-Hydroxyacyl-CoA + NAD+ <=> 3-Oxoacyl-CoA + NADH + H+ (R01778, EC 1.1.1.211, 1.1.1.35). Catalysed by 3-hydroxyacyl-CoA dehydrogenase: HADH (118686371); enoyl-CoA hydratase / long-chain 3-hydroxyacyl-CoA dehydrogenase: HADHA (118700645).
3) (3S)-3-Hydroxyacyl-CoA <=> trans-2,3-Dehydroacyl-CoA. (3S)-3-Hydroxyacyl-CoA <=> trans-2,3-Dehydroacyl-CoA + H2O (R02685, EC 4.2.1.17). Catalysed by enoyl-CoA hydratase: ECHS1 (118688565); enoyl-CoA hydratase / long-chain 3-hydroxyacyl-CoA dehydrogenase: HADHA.
4) trans-2,3-Dehydroacyl-CoA => Acyl-CoA. Acyl-CoA + NADP+ <=> trans-2,3-Dehydroacyl-CoA + NADPH + H+ (R07162, EC 1.3.1.38). Catalysed by mitochondrial enoyl-[acyl-carrier protein] reductase / trans-2-enoyl-CoA reductase: MECR (118695582).
5) From the substrate of step 1: Butanoyl-CoA + Acetyl-CoA => 3-Oxohexanoyl-CoA. Acetyl-CoA + Butanoyl-CoA <=> CoA + 3-Oxohexanoyl-CoA (R01177, EC 2.3.1.16). Catalysed by acetyl-CoA acyltransferase 2: ACAA2; acetyl-CoA acyltransferase: 118700630.
6) 3-Oxohexanoyl-CoA <=> (S)-Hydroxyhexanoyl-CoA. (S)-Hydroxyhexanoyl-CoA + NAD+ <=> 3-Oxohexanoyl-CoA + NADH + H+ (R04748, EC 1.1.1.211, 1.1.1.35). Catalysed by 3-hydroxyacyl-CoA dehydrogenase: HADH; enoyl-CoA hydratase / long-chain 3-hydroxyacyl-CoA dehydrogenase: HADHA.
7) (S)-Hydroxyhexanoyl-CoA <=> trans-Hex-2-enoyl-CoA. (S)-Hydroxyhexanoyl-CoA <=> trans-Hex-2-enoyl-CoA + H2O (R04749, EC 4.2.1.17). Catalysed by enoyl-CoA hydratase: ECHS1; enoyl-CoA hydratase / long-chain 3-hydroxyacyl-CoA dehydrogenase: HADHA.
8) trans-Hex-2-enoyl-CoA => Hexanoyl-CoA. trans-Hex-2-enoyl-CoA + NADPH + H+ <=> Hexanoyl-CoA + NADP+ (R06985, EC 1.3.1.38). Catalysed by mitochondrial enoyl-[acyl-carrier protein] reductase / trans-2-enoyl-CoA reductase: MECR.
9) Hexanoyl-CoA + Acetyl-CoA => 3-Oxooctanoyl-CoA. Hexanoyl-CoA + Acetyl-CoA <=> CoA + 3-Oxooctanoyl-CoA (R04747, EC 2.3.1.16). Catalysed by acetyl-CoA acyltransferase 2: ACAA2; acetyl-CoA acyltransferase: 118700630.
10) 3-Oxooctanoyl-CoA <=> (S)-3-Hydroxyoctanoyl-CoA. (S)-3-Hydroxyoctanoyl-CoA + NAD+ <=> 3-Oxooctanoyl-CoA + NADH + H+ (R04745, EC 1.1.1.211, 1.1.1.35). Catalysed by 3-hydroxyacyl-CoA dehydrogenase: HADH; enoyl-CoA hydratase / long-chain 3-hydroxyacyl-CoA dehydrogenase: HADHA.
11) (S)-3-Hydroxyoctanoyl-CoA <=> trans-Oct-2-enoyl-CoA. (S)-3-Hydroxyoctanoyl-CoA <=> trans-Oct-2-enoyl-CoA + H2O (R04746, EC 4.2.1.17). Catalysed by enoyl-CoA hydratase: ECHS1; enoyl-CoA hydratase / long-chain 3-hydroxyacyl-CoA dehydrogenase: HADHA.
12) trans-Oct-2-enoyl-CoA => Octanoyl-CoA. Octanoyl-CoA + NADP+ <=> trans-Oct-2-enoyl-CoA + NADPH + H+ (R03776, EC 1.3.1.38). Catalysed by mitochondrial enoyl-[acyl-carrier protein] reductase / trans-2-enoyl-CoA reductase: MECR.
13) Octanoyl-CoA + Acetyl-CoA => 3-Oxodecanoyl-CoA. Octanoyl-CoA + Acetyl-CoA <=> CoA + 3-Oxodecanoyl-CoA (R03778, EC 2.3.1.16). Catalysed by acetyl-CoA acyltransferase 2: ACAA2; acetyl-CoA acyltransferase: 118700630.
14) 3-Oxodecanoyl-CoA <=> (S)-Hydroxydecanoyl-CoA. (S)-Hydroxydecanoyl-CoA + NAD+ <=> 3-Oxodecanoyl-CoA + NADH + H+ (R04743, EC 1.1.1.211, 1.1.1.35). Catalysed by 3-hydroxyacyl-CoA dehydrogenase: HADH; enoyl-CoA hydratase / long-chain 3-hydroxyacyl-CoA dehydrogenase: HADHA.
15) (S)-Hydroxydecanoyl-CoA <=> trans-Dec-2-enoyl-CoA. (S)-Hydroxydecanoyl-CoA <=> trans-Dec-2-enoyl-CoA + H2O (R04744, EC 4.2.1.17). Catalysed by enoyl-CoA hydratase: ECHS1; enoyl-CoA hydratase / long-chain 3-hydroxyacyl-CoA dehydrogenase: HADHA.
16) trans-Dec-2-enoyl-CoA => Decanoyl-CoA. Decanoyl-CoA + NADP+ <=> trans-Dec-2-enoyl-CoA + NADPH + H+ (R04753, EC 1.3.1.38). Catalysed by mitochondrial enoyl-[acyl-carrier protein] reductase / trans-2-enoyl-CoA reductase: MECR.
17) Decanoyl-CoA + Acetyl-CoA => 3-Oxododecanoyl-CoA. Decanoyl-CoA + Acetyl-CoA <=> CoA + 3-Oxododecanoyl-CoA (R04742, EC 2.3.1.16). Catalysed by acetyl-CoA acyltransferase 2: ACAA2; acetyl-CoA acyltransferase: 118700630.
18) 3-Oxododecanoyl-CoA <=> (S)-3-Hydroxydodecanoyl-CoA. (S)-3-Hydroxydodecanoyl-CoA + NAD+ <=> 3-Oxododecanoyl-CoA + NADH + H+ (R04741, EC 1.1.1.211, 1.1.1.35). Catalysed by 3-hydroxyacyl-CoA dehydrogenase: HADH; enoyl-CoA hydratase / long-chain 3-hydroxyacyl-CoA dehydrogenase: HADHA.
19) (S)-3-Hydroxydodecanoyl-CoA <=> 2-trans-Dodecenoyl-CoA. (S)-3-Hydroxydodecanoyl-CoA <=> 2-trans-Dodecenoyl-CoA + H2O (R04170, EC 4.2.1.17). Catalysed by enoyl-CoA hydratase: ECHS1; enoyl-CoA hydratase / long-chain 3-hydroxyacyl-CoA dehydrogenase: HADHA.
20) 2-trans-Dodecenoyl-CoA => Lauroyl-CoA. Lauroyl-CoA + NADP+ <=> 2-trans-Dodecenoyl-CoA + NADPH + H+ (R03856, EC 1.3.1.38). Catalysed by mitochondrial enoyl-[acyl-carrier protein] reductase / trans-2-enoyl-CoA reductase: MECR.
21) Lauroyl-CoA + Acetyl-CoA => 3-Oxotetradecanoyl-CoA. Lauroyl-CoA + Acetyl-CoA <=> CoA + 3-Oxotetradecanoyl-CoA (R03858, EC 2.3.1.16). Catalysed by acetyl-CoA acyltransferase 2: ACAA2; acetyl-CoA acyltransferase: 118700630.
22) 3-Oxotetradecanoyl-CoA <=> (S)-3-Hydroxytetradecanoyl-CoA. (S)-3-Hydroxytetradecanoyl-CoA + NAD+ <=> 3-Oxotetradecanoyl-CoA + NADH (R04739, EC 1.1.1.211, 1.1.1.35). Catalysed by 3-hydroxyacyl-CoA dehydrogenase: HADH; enoyl-CoA hydratase / long-chain 3-hydroxyacyl-CoA dehydrogenase: HADHA.
23) (S)-3-Hydroxytetradecanoyl-CoA <=> trans-Tetradec-2-enoyl-CoA. (S)-3-Hydroxytetradecanoyl-CoA <=> trans-Tetradec-2-enoyl-CoA + H2O (R04740, EC 4.2.1.17). Catalysed by enoyl-CoA hydratase: ECHS1; enoyl-CoA hydratase / long-chain 3-hydroxyacyl-CoA dehydrogenase: HADHA.
24) trans-Tetradec-2-enoyl-CoA => Tetradecanoyl-CoA. Tetradecanoyl-CoA + NADP+ <=> trans-Tetradec-2-enoyl-CoA + NADPH + H+ (R03989, EC 1.3.1.38). Catalysed by mitochondrial enoyl-[acyl-carrier protein] reductase / trans-2-enoyl-CoA reductase: MECR.
25) Tetradecanoyl-CoA + Acetyl-CoA => 3-Oxopalmitoyl-CoA. Tetradecanoyl-CoA + Acetyl-CoA <=> CoA + 3-Oxopalmitoyl-CoA (R03991, EC 2.3.1.16). Catalysed by acetyl-CoA acyltransferase 2: ACAA2; acetyl-CoA acyltransferase: 118700630.
26) 3-Oxopalmitoyl-CoA <=> (S)-3-Hydroxyhexadecanoyl-CoA. (S)-3-Hydroxyhexadecanoyl-CoA + NAD+ <=> 3-Oxopalmitoyl-CoA + NADH + H+ (R04737, EC 1.1.1.211, 1.1.1.35). Catalysed by 3-hydroxyacyl-CoA dehydrogenase: HADH; enoyl-CoA hydratase / long-chain 3-hydroxyacyl-CoA dehydrogenase: HADHA.
27) (S)-3-Hydroxyhexadecanoyl-CoA <=> trans-Hexadec-2-enoyl-CoA. (S)-3-Hydroxyhexadecanoyl-CoA <=> trans-Hexadec-2-enoyl-CoA + H2O (R04738, EC 4.2.1.17). Catalysed by enoyl-CoA hydratase: ECHS1; enoyl-CoA hydratase / long-chain 3-hydroxyacyl-CoA dehydrogenase: HADHA.
28) trans-Hexadec-2-enoyl-CoA => Palmitoyl-CoA. Palmitoyl-CoA + NADP+ <=> trans-Hexadec-2-enoyl-CoA + NADPH + H+ (R01278, EC 1.3.1.38). Catalysed by mitochondrial enoyl-[acyl-carrier protein] reductase / trans-2-enoyl-CoA reductase: MECR.

Further reactions
- Palmitoyl-CoA => Hexadecanoic acid. Palmitoyl-CoA + H2O <=> CoA + Hexadecanoic acid (R01274, EC 3.1.2.2, 3.1.2.22). Catalysed by palmitoyl-protein thioesterase: PPT1 (118695482); acyl-coenzyme A thioesterase 7: ACOT7 (118694986).
- Malonyl-CoA + Very-long-chain acyl-CoA => Very-long-chain 3-oxoacyl-CoA. Very-long-chain acyl-CoA + Malonyl-CoA <=> Very-long-chain 3-oxoacyl-CoA + CO2 + CoA (R10825, EC 2.3.1.199). Catalysed by elongation of very long chain fatty acids protein 5: ELOVL5 (118685203); elongation of very long chain fatty acids protein 4: ELOVL4 (118684851), 118700471; elongation of very long chain fatty acids protein 7: ELOVL7 (118699270).
- Very-long-chain 3-oxoacyl-CoA => Very-long-chain (3R)-3-hydroxyacyl-CoA. Very-long-chain (3R)-3-hydroxyacyl-CoA + NADP+ <=> Very-long-chain 3-oxoacyl-CoA + NADPH + H+ (R10826, EC 1.1.1.330). Catalysed by 17beta-estradiol 17-dehydrogenase / very-long-chain 3-oxoacyl-CoA reductase: HSD17B12 (118687105).
- Very-long-chain (3R)-3-hydroxyacyl-CoA => Very-long-chain trans-2,3-dehydroacyl-CoA. Very-long-chain (3R)-3-hydroxyacyl-CoA <=> Very-long-chain trans-2,3-dehydroacyl-CoA + H2O (R10827, EC 4.2.1.134). Catalysed by very-long-chain (3R)-3-hydroxyacyl-CoA dehydratase: HACD2 (118688637), HACD3 (118690601), HACD4 (118698993), HACD1 (118701573).
- Very-long-chain trans-2,3-dehydroacyl-CoA => Long-chain acyl-CoA. Very-long-chain acyl-CoA + NADP+ <=> Very-long-chain trans-2,3-dehydroacyl-CoA + NADPH + H+ (R10828, EC 1.3.1.93). Catalysed by very-long-chain enoyl-CoA reductase: TECR (118689521).
- Long-chain acyl-CoA => Long-chain fatty acid. Long-chain acyl-CoA + H2O <=> Long-chain fatty acid + CoA (R09450, EC 3.1.2.2). Catalysed by acyl-coenzyme A thioesterase 7: ACOT7; acyl-coenzyme A thioesterase MBLAC2: MBLAC2 (118699718).

This pathway is Fatty acid elongation - Molothrus ater (brown-headed cowbird).
KEGG pathway mate00062
Class: Metabolism > Lipid metabolism

Modules complete in this genome
- Fatty acid elongation in endoplasmic reticulum (M00415)
- Fatty acid elongation in mitochondria (M00085)
